Organism: Flavobacterium restrictum. Proteins placed by automatic annotation (unreviewed entries).

Member: UDP-3-O-(3-hydroxymyristoyl)glucosamine N-acyltransferase (EC 2.3.1.191). Genes: lpxD (FNW21_11125, A0A553E0C3), lpxD (FNW21_00560, A0A553ECU0)
  a UDP-3-O-[(3R)-3-hydroxyacyl]-alpha-D-glucosamine + a (3R)-hydroxyacyl-[ACP] = a UDP-2-N,3-O-bis[(3R)-3-hydroxyacyl]-alpha-D-glucosamine + holo-[ACP] + H(+) [RHEA:53836]

Pathway: LPS lipid A biosynthesis (bacterial outer membrane biogenesis) in Flavobacterium restrictum.
